Organism: Canis familiaris

Inferred computationally, by protein orthology, from the curated human pathway; names of forms and residue numbers follow that pathway's proteins.

Steps in order:

1. CCND1 binds RUNX3 and displaces EP300
Inputs: CCND1 + Ac-K94,K171-RUNX3:CBFB:EP300:BRD2
Outputs: EP300 + Ac-K94,K171-RUNX3:CBFB:BRD2:CCND1
Location: nucleoplasm
Where:
  Ac-K94,K171-RUNX3:CBFB:EP300:BRD2 = complex of BRD2 homodimer, Ac-K94,K171-RUNX3:CBFB:EP300
  BRD2 homodimer = complex of 2 Ghost homologue of BRD2
  Ac-K94,K171-RUNX3:CBFB:EP300 = complex of Ac-K94,K171-RUNX3:CBFB, EP300
  Ac-K94,K171-RUNX3:CBFB = complex of CBFB, Ac-K94,K171-RUNX3
  Ac-K94,K171-RUNX3: with N6-acetyl-L-lysine at 94, N6-acetyl-L-lysine at 171
  Ac-K94,K171-RUNX3:CBFB:BRD2:CCND1 = complex of CCND1, BRD2 homodimer, Ac-K94,K171-RUNX3:CBFB
References, PMID: 24229708
Followed by: step 4

2. RUNX3 binds EP300
Inputs: EP300 + RUNX3:CBFB
Outputs: RUNX3:CBFB:EP300
Location: nucleoplasm
Where:
  RUNX3:CBFB = complex of RUNX3, CBFB
  RUNX3:CBFB:EP300 = complex of EP300, RUNX3:CBFB
References, PMID: 15138260, 24229708
Follows, from another pathway: CBFB binds RUNX3
Followed by: step 3

3. EP300 acetylates RUNX3
Inputs: RUNX3:CBFB:EP300 + 2 Ac-CoA
Outputs: Ac-K94,K171-RUNX3:CBFB:EP300 + 2 CoA
Location: nucleoplasm
Catalysed by: RUNX3:CBFB:EP300, protein-lysine-acetyltransferase activity (EC 2.3.1.48)
Activators (+): Dimeric TGFB1 [extracellular region]
Where:
  Ac-CoA = acetyl-CoA(4-)
  CoA = coenzyme A(4-)
  Dimeric TGFB1 = complex of 2 TGFB1
References, PMID: 15138260, 24229708

4. CCND1 recruits HDAC4 to RUNX3
Inputs: HDAC4 + Ac-K94,K171-RUNX3:CBFB:BRD2:CCND1
Outputs: Ac-K94,K171-RUNX3:CBFB:BRD2:CCND1:HDAC4
Location: nucleoplasm
Where:
  Ac-K94,K171-RUNX3:CBFB:BRD2:CCND1:HDAC4 = complex of HDAC4, Ac-K94,K171-RUNX3:CBFB:BRD2:CCND1
References, PMID: 24229708

Genes (6): CBFB, CCND1, EP300, HDAC4, RUNX3, TGFB1

Pathway: RUNX3 regulates p14-ARF
Reactome R-CFA-8951936

Parent pathway: Transcriptional regulation by RUNX3

References, PMID: 24229708